Protein translocation > peroxisome > importomer translocation system > cargo-receptor system
Capsicum annuum, MapMan bin assignment (PLAZA 5.0)

Identifier: 23.4.1.1
Parent bin: Protein translocation > peroxisome > importomer translocation system
Child terms with annotated genes: Protein translocation > peroxisome > importomer translocation system > cargo-receptor system > component Pex5 (1); Protein translocation > peroxisome > importomer translocation system > cargo-receptor system > component Pex7 (1)

Protein translocation > peroxisome > importomer translocation system > cargo-receptor system > component Pex5 (1):
- CAN.G492.64

Protein translocation > peroxisome > importomer translocation system > cargo-receptor system > component Pex7 (1):
CAN.G206.30
